UDP-alpha-D-glucuronate biosynthesis in Dickeya fangzhongdai

Class: Nucleotide-sugar biosynthesis. Proteins placed by automatic annotation (unreviewed entries).

Sub-pathway: UDP-alpha-D-glucuronate from UDP-alpha-D-glucose
Step 1 of 1: UDP-glucose 6-dehydrogenase (EC 1.1.1.22). Genes: CVE23_07220 (A0A2K8QUZ2)
  UDP-alpha-D-glucose + 2 NAD(+) + H2O = UDP-alpha-D-glucuronate + 2 NADH + 3 H(+) [RHEA:23596]
